Organism: Cucumis sativus
Source: MapMan bin assignment (MapMan store resource 536)

Subgroup 1 (61):
csav3_4g003030, csav3_6g052610, csav3_3g008580, csav3_1g002180, csav3_6g028510, csav3_7g022650, csav3_5g001010, csav3_7g002670, csav3_6g043450, csav3_3g008610, csav3_1g004720, csav3_1g033110, csav3_4g034570, csav3_1g044520, csav3_2g032470, csav3_3g047140, csav3_3g008170, csav3_3g035430, csav3_3g026920, csav3_4g006120, csav3_1g007870, csav3_1g028960, csav3_6g048830, csav3_4g006480, csav3_3g004410,
csav3_5g011060, csav3_5g038330, csav3_2g035630, csav3_1g032000, csav3_7g005750, csav3_3g018790, csav3_1g037680, csav3_3g033000, csav3_3g007160, csav3_7g030110, csav3_3g003840, csav3_3g033350, csav3_5g011080, csav3_6g032480, csav3_2g017760, csav3_2g032460, csav3_2g034030, csav3_4g001260, csav3_3g015290, csav3_3g021980, csav3_6g042280, csav3_6g051490, csav3_4g006110, csav3_7g027490, csav3_4g025110,
csav3_3g026600, csav3_6g013820, csav3_7g025370, csav3_6g032100, csav3_5g033090, csav3_7g003470, csav3_2g017720, csav3_2g013650, csav3_6g042200, csav3_4g036610, csav3_6g018960

Regulatory protein (VQ) (7):
csav3_2g029830, csav3_3g001730, csav3_4g033650, csav3_6g050180, csav3_1g012380, csav3_3g047610, csav3_3g049180

MapMan bin: RNA biosynthesis > transcriptional regulation > WRKY transcription factor activity
Identifier: 15.5.22
Parent bin: RNA biosynthesis > transcriptional regulation
Child terms with annotated genes: RNA biosynthesis > transcriptional regulation > WRKY transcription factor activity > transcription factor (WRKY) (61); RNA biosynthesis > transcriptional regulation > WRKY transcription factor activity > regulatory protein  (VQ) of WRKY activity (7)
